Fatty acid biosynthesis in Caballeronia catudaia

Class: Lipid metabolism. Proteins placed by automatic annotation (unreviewed entries).

Member: enoyl-[acyl-carrier-protein] reductase (NADH) (EC 1.3.1.9). Genes: AWB75_02987 (A0A158B4U2), AWB75_05597 (A0A158CRJ6)
  a 2,3-saturated acyl-[ACP] + NAD(+) = a (2E)-enoyl-[ACP] + NADH + H(+) [RHEA:10240]
Member: beta-ketoacyl-[acyl-carrier-protein] synthase III (EC 2.3.1.180). Genes: fabH (AWB75_02080, A0A158AES2)
  malonyl-[ACP] + acetyl-CoA + H(+) = 3-oxobutanoyl-[ACP] + CO2 + CoA [RHEA:12080]
Member: 3-oxoacyl-[acyl-carrier-protein] reductase (EC 1.1.1.100). Genes: AWB75_02078 (A0A158AEC0)
  a (3R)-hydroxyacyl-[ACP] + NADP(+) = a 3-oxoacyl-[ACP] + NADPH + H(+) [RHEA:17397]
Member: beta-ketoacyl-[acyl-carrier-protein] synthase I (EC 2.3.1.41); beta-ketoacyl-[acyl-carrier-protein] synthase II (EC 2.3.1.179). Genes: AWB75_02076 (A0A158AEA2)
  a fatty acyl-[ACP] + malonyl-[ACP] + H(+) = a 3-oxoacyl-[ACP] + holo-[ACP] + CO2 [RHEA:22836]
  (9Z)-hexadecenoyl-[ACP] + malonyl-[ACP] + H(+) = 3-oxo-(11Z)-octadecenoyl-[ACP] + holo-[ACP] + CO2 [RHEA:55040]
Other members. Genes: AWB75_00479 (A0A157ZBS4), acpP (AWB75_02077, A0A158ADY6), acpP (AWB75_02340, A0A158AKY3)
